# SST
Organism: Macaca mulatta

Receptors in cell-cell communication lists:
SSTR1: listed by ConnectomeDB2025; inferred from the human pair; PMID 1346068
SSTR2: listed by ConnectomeDB2025; inferred from the human pair; PMID 1346068, 7988476, 8702767, 9652348
SSTR3: listed by ConnectomeDB2025; inferred from the human pair; PMID 1337145, 7988476, 8097479
SSTR4: listed by ConnectomeDB2025; inferred from the human pair; PMID 15333679, 35739238
SSTR5: listed by ConnectomeDB2025; inferred from the human pair; PMID 7908405, 7988476, 9652348